Organism: Syntrophotalea acetylenivorans. Proteins placed by automatic annotation (unreviewed entries).

Sub-pathway: glutaryl-CoA from L-lysine
Step 6 of 6: dihydrolipoyllysine-residue succinyltransferase (EC 2.3.1.61). Genes: A7E78_12310 (A0A1L3GRL8)
  N(6)-[(R)-dihydrolipoyl]-L-lysyl-[protein] + succinyl-CoA = N(6)-[(R)-S(8)-succinyldihydrolipoyl]-L-lysyl-[protein] + CoA [RHEA:15213]

Pathway: L-lysine degradation via saccharopine pathway (amino-acid degradation) in Syntrophotalea acetylenivorans.
